One subsystem of Gut microbiome atlas model msp_1018, a genome-scale metabolic model of Candidatus Methanomethylophilus alvus / Methanoculleus sp. CAG:1088 (metagenomic species pangenome msp_1018): 3 reactions.
The model file names no subsystems; reactions are grouped by the subsystem or pathway that their identifiers have in BiGG, VMH, KEGG or MetaCyc, so a group may be only a fragment of its pathway.

reaction | equation | compartment | EC | gene rule | PMID
4-Hydroxybenzoate carboxy-lyase | H+ + 4-Hydroxybenzoate → CO2 + Phenol | cytosol | 4.1.1.61 | - | -
4-Nitrophenyl phosphate phosphohydrolase | H2O + 4-Nitrophenyl phosphate → Phosphate + H+ + PNP | cytosol | 3.1.3.1, 3.1.3.2, 3.1.3.41 | - | -
Acylamide aminohydrolase | H2O + Benzamide → NH3 + Benzoate | cytosol | 3.5.1.4 | - | -

Subsystem: Aminobenzoate degradation